Pyruvate fermentation to lactate in Urocitellus parryii

Class: Fermentation. Proteins placed by automatic annotation (unreviewed entries).

Sub-pathway: (S)-lactate from pyruvate
Step 1 of 1: L-lactate dehydrogenase (EC 1.1.1.27). Genes: LDHB (A0A8D2H011), ENSUPAG00010010535.1 (A0A8D2HI26), LDHC (A0A8D2HIT2)
  (S)-lactate + NAD(+) = pyruvate + NADH + H(+) [RHEA:23444]
